Mmp14
Organism: Rattus norvegicus (translated from human by orthology)
Evidence: text mining, prediction, high-throughput screens or automatic expansion of pathway diagrams; not curated as such by hand
Identifier: Q10739
Protein name: Matrix metalloproteinase-14

Text-mined or predicted regulation:
1. Egfr acts on Mmp14 [REACH, Sparser; PMID 32205364, 34005207]
2. Limk2 (LIM domain kinase 2) acts on Mmp14 [REACH; PMID 32859889]
3. A6HQV2 induces transcription of Mmp14 [GEREDB; PMID 19028702]
4. A6K0Q4 induces transcription of Mmp14 [ExTRI; PMID 15914537]
5. Hnf4a induces transcription of Mmp14 [ExTRI; PMID 14639622]
6. Kat5 induces transcription of Mmp14 [ExTRI; PMID 17405818]
7. Zbtb7a induces transcription of Mmp14 [ExTRI; PMID 21176152]
8. Transcription factors without a cited paper, each regulates transcription of Mmp14: A0A8I5ZMQ8, Gata2, Mitf [PAZAR, DoRothEA confidence D]
9. Phosphorylation at Thr567 by Src [REACH, Sparser; PMID 32205364, 34005207]; Egfr [REACH, Sparser; PMID 32205364, 34005207]; A6J0H7 [RLIMS-P; PMID 27116935]; A6HJQ8 [REACH; PMID 27270613]
10. Phosphorylation at Tyr573 by A6J0H7 [REACH, RLIMS-P, Sparser; PMID 27116935, 28445157]; Mmp14 [REACH; PMID 27270613]; Limk2 [REACH; PMID 32859889]
11. Phosphorylation at Ser577 by A6HJQ8 [REACH; PMID 27270613]